Fatty acid beta-oxidation in Gemmatimonas phototrophica

Class: Lipid metabolism. Proteins placed by automatic annotation (unreviewed entries).

Member: 3-hydroxyacyl-CoA dehydrogenase (EC 1.1.1.35). Genes: GEMMAAP_14435 (A0A143BM88), fadJ (GEMMAAP_14995, A0A143BML9)
  a (3S)-3-hydroxyacyl-CoA + NAD(+) = a 3-oxoacyl-CoA + NADH + H(+) [RHEA:22432]
